Organism: Geobacillus genomosp. 3. Proteins placed by automatic annotation (unreviewed entries).

Sub-pathway: (S)-malate from fumarate
Step 1 of 1: fumarate hydratase (EC 4.2.1.2). Genes: fumC (M493_01615, S5Z130)
  (S)-malate = fumarate + H2O [RHEA:12460]

Sub-pathway: oxaloacetate from (S)-malate (quinone route)
Step 1 of 1: malate dehydrogenase (quinone) (EC 1.1.5.4). Genes: mqo (M493_07105, S5Z408)
  (S)-malate + a quinone = a quinol + oxaloacetate [RHEA:46012]

Sub-pathway: isocitrate from oxaloacetate
Step 1 of 2: citrate synthase (unknown stereospecificity) (EC 2.3.3.16); citrate (Si)-synthase (EC 2.3.3.1). Genes: M493_14190 (S5Z8A5)
  oxaloacetate + acetyl-CoA + H2O = citrate + CoA + H(+) [RHEA:16845]
Step 2 of 2: aconitate hydratase (EC 4.2.1.3). Genes: M493_05850 (S5ZM86), M493_06845 (S6A1A6)
  citrate = D-threo-isocitrate [RHEA:10336]
Step 2 of 2: aconitate hydratase (EC 4.2.1.3); 2-methylisocitrate dehydratase (EC 4.2.1.99). Genes: M493_05880 (S5YXQ8)
  citrate = D-threo-isocitrate [RHEA:10336]
  (2S,3R)-3-hydroxybutane-1,2,3-tricarboxylate = 2-methyl-cis-aconitate + H2O [RHEA:17941]

Sub-pathway: succinate from succinyl-CoA (ligase route)
Step 1 of 1: succinate--CoA ligase (ADP-forming) (EC 6.2.1.5); succinate--CoA ligase (GDP-forming) (EC 6.2.1.4). Genes: sucC (M493_06140, S5YXU7), sucD (M493_06145, S5ZBL3)
  succinate + ATP + CoA = succinyl-CoA + ADP + phosphate [RHEA:17661]
  GTP + succinate + CoA = succinyl-CoA + GDP + phosphate [RHEA:22120]

Pathway: tricarboxylic acid cycle (carbohydrate metabolism) in Geobacillus genomosp. 3.
